Methane metabolism in Bacillus paralicheniformis ATCC 9945a
Subsystem of AGORA2 Bacillus paralicheniformis ATCC 9945a, a genome-scale metabolic model of Bacillus paralicheniformis ATCC 9945a, version 2.01. It holds 4 reactions and 4 genes.

1. D-arabino-3-Hexulose 6-phosphate formaldehyde-lyase, EC 4.1.2.43
   formaldehyde + D-ribulose 5-phosphate(2-) <=> D-arabino-6-Phospho-hex-3-ulose  (cytosol)
   Genes: BALI_RS14170

2. 6-phospho-3-hexuloisomerase, EC 5.3.1.27
   D-arabino-6-Phospho-hex-3-ulose <=> D-Fructose 6-phosphate  (cytosol)
   Genes: BALI_RS14165

3. (2R)-O-phospho-3-sulfolactate sulfo-lyase, EC 4.4.1.19
   (2R)-O-phospho-3-sulfolactic acid <=> H+ + Phosphoenolpyruvate + Sulfite  (cytosol)
   Genes: BALI_RS10830

4. S-(hydroxymethyl)glutathione:NADP+ oxidoreductase, EC 1.1.1.284
   S-(hydroxymethyl)glutathione(1-) + NADP+ <=> S-formylglutathionate(1-) + H+ + NADPH  (cytosol)
   Genes: BALI_RS18915

Genes: BALI_RS14165, BALI_RS14170, BALI_RS10830, BALI_RS18915